(S)-3-hydroxy-3-methylglutaryl-CoA degradation in Hippolais icterina

Class: Metabolic intermediate metabolism. Proteins placed by automatic annotation (unreviewed entries).

Sub-pathway: acetoacetate from (S)-3-hydroxy-3-methylglutaryl-CoA
Step 1 of 1: hydroxymethylglutaryl-CoA lyase (EC 4.1.3.4). Genes: Hmgcll1 (HIPICT_R01321, A0A7L2M9E1), Hmgcl (HIPICT_R00692, A0A7L2MAR5)
  (3S)-3-hydroxy-3-methylglutaryl-CoA = acetoacetate + acetyl-CoA [RHEA:24404]
